Clusters of the STRING functional association network
Organism: Pseudozyma hubeiensis SY62

Transcription factor TFIID complex: PHSY_000902, PHSY_001712, PHSY_000023, PHSY_004028, PHSY_004984, PHSY_005262, PHSY_006317, PHSY_006613, PHSY_006727, PHSY_007109, PHSY_006234
Transcription factor TFIID complex: PHSY_001712, PHSY_000023, PHSY_004028, PHSY_006317, PHSY_006613, PHSY_007109
Transcription factor TFIID complex: PHSY_000902, PHSY_004984, PHSY_005262, PHSY_006727, PHSY_006234
Transcription elongation factor complex, and RNA polymerase II, core complex: PHSY_000039, PHSY_000806, PHSY_001194, PHSY_001307, PHSY_002435, PHSY_002653, PHSY_002689, PHSY_002769, PHSY_002999, PHSY_002934, PHSY_003323, PHSY_003506, PHSY_003537, PHSY_003586, PHSY_003776, PHSY_004330, PHSY_004296, PHSY_002368, PHSY_005902, PHSY_006017, PHSY_006312, PHSY_006472, PHSY_006908, PHSY_006395, PHSY_007418
RNA polymerase II complex binding, and RNA polymerase II, core complex: PHSY_001194, PHSY_001307, PHSY_002653, PHSY_002689, PHSY_002934, PHSY_003323, PHSY_003586, PHSY_004296, PHSY_002368, PHSY_005902, PHSY_006017, PHSY_006312, PHSY_006472, PHSY_006395, PHSY_007418
DSIF complex, and RNA polymerase II, core complex: PHSY_001307, PHSY_002653, PHSY_004296, PHSY_005902, PHSY_006312, PHSY_007418
Cdc73/Paf1 complex: PHSY_001194, PHSY_002689, PHSY_003323, PHSY_002368, PHSY_006017
Mixed, incl. cyclin/CDK positive transcription elongation factor complex, and Dephosphorylation of RNA polymerase II C-terminal domain: PHSY_000806, PHSY_002435, PHSY_002769, PHSY_002999, PHSY_003506, PHSY_003537, PHSY_006908
RNA Polymerase III Transcription Initiation From Type 2 Promoter, and RNA polymerase I complex: PHSY_000523, PHSY_000774, PHSY_000825, PHSY_000887, PHSY_001148, PHSY_001259, PHSY_002596, PHSY_000708, PHSY_004652, PHSY_004712, PHSY_005137, PHSY_005063, PHSY_005218, PHSY_005575, PHSY_005708, PHSY_006175, PHSY_006066, PHSY_006076, PHSY_006238, PHSY_006126, PHSY_003639, PHSY_007189, PHSY_003970, PHSY_007416, PHSY_004449, PHSY_004459, PHSY_006174, PHSY_007408
RNA Polymerase III Transcription Initiation From Type 2 Promoter: PHSY_000774, PHSY_000887, PHSY_002596, PHSY_000708, PHSY_005137, PHSY_005063, PHSY_005218, PHSY_005708, PHSY_006175, PHSY_006066, PHSY_006238, PHSY_007189, PHSY_003970, PHSY_006174
RNA polymerase III complex: PHSY_000708, PHSY_005137, PHSY_005063, PHSY_005218, PHSY_005708, PHSY_006066, PHSY_003970
H4 histone acetyltransferase complex, and Regulation of TP53 Activity through Acetylation: PHSY_000599, PHSY_000526, PHSY_001313, PHSY_001803, PHSY_002063, PHSY_002647, PHSY_003516, PHSY_000875, PHSY_004390, PHSY_001210, PHSY_004647, PHSY_004635, PHSY_004759, PHSY_004717, PHSY_001781, PHSY_005333, PHSY_005622, PHSY_005692, PHSY_006474, PHSY_006574, PHSY_006861, PHSY_007482, PHSY_004925
RNA polymerase I complex: PHSY_000523, PHSY_000825, PHSY_001148, PHSY_001259, PHSY_004652, PHSY_004712, PHSY_006076, PHSY_006126, PHSY_003639, PHSY_004459, PHSY_007408
RNA polymerase I complex: PHSY_000523, PHSY_000825, PHSY_004652, PHSY_006126, PHSY_003639, PHSY_007408
RNA polymerase I complex: PHSY_001148, PHSY_001259, PHSY_004712, PHSY_006076, PHSY_004459
H4 histone acetyltransferase complex, and Swr1 complex: PHSY_000599, PHSY_001313, PHSY_001803, PHSY_002063, PHSY_002647, PHSY_000875, PHSY_004390, PHSY_001210, PHSY_004647, PHSY_004635, PHSY_004759, PHSY_004717, PHSY_005333, PHSY_005622, PHSY_005692, PHSY_006574, PHSY_007482, PHSY_004925
Mitochondrial transcription initiation, and Histidine triad (HIT) protein: PHSY_001769, PHSY_004430, PHSY_006120, PHSY_006278, PHSY_006833
ANL, N-terminal domain, and Cytochrome P450 - arranged by substrate type: PHSY_000308, PHSY_000509, PHSY_001537, PHSY_001924, PHSY_002330, PHSY_002552, PHSY_002562, PHSY_002592, PHSY_003258, PHSY_003273, PHSY_003663, PHSY_003699, PHSY_003792, PHSY_004112, PHSY_004317, PHSY_004158, PHSY_004365, PHSY_001135, PHSY_001503, PHSY_002238, PHSY_005740, PHSY_005874, PHSY_005927, PHSY_005987, PHSY_005875, PHSY_002730, PHSY_005986, PHSY_006590, PHSY_006694, PHSY_006842, PHSY_007169, PHSY_005136
ANL, N-terminal domain, and Cytochrome P450, E-class, group I: PHSY_000308, PHSY_000509, PHSY_001537, PHSY_001924, PHSY_002330, PHSY_002552, PHSY_002562, PHSY_002592, PHSY_003258, PHSY_003273, PHSY_003663, PHSY_003699, PHSY_003792, PHSY_004365, PHSY_001135, PHSY_002238, PHSY_005740, PHSY_005987, PHSY_005875, PHSY_002730, PHSY_005986, PHSY_006590, PHSY_006694, PHSY_006842, PHSY_005136
Cytochrome P450, E-class, group I, and ANL, N-terminal domain: PHSY_000308, PHSY_001924, PHSY_002330, PHSY_003258, PHSY_003273, PHSY_003663, PHSY_004365, PHSY_001135, PHSY_002238, PHSY_005740, PHSY_005987, PHSY_002730, PHSY_005986, PHSY_006590, PHSY_006842
Cytochrome P450, E-class, group I, and Condensation domain: PHSY_000308, PHSY_001924, PHSY_002330, PHSY_003258, PHSY_003273, PHSY_003663, PHSY_004365, PHSY_002238, PHSY_002730, PHSY_006590
Cytochrome P450, E-class, group I, and Amino acid adenylation domain: PHSY_001924, PHSY_003273, PHSY_003663, PHSY_002238, PHSY_002730
H4 histone acetyltransferase complex: PHSY_000599, PHSY_001313, PHSY_004759, PHSY_004717, PHSY_005622, PHSY_004925
Mixed, incl. Medium-chain fatty acid-CoA ligase activity, and Ferrichrome metabolic process: PHSY_001135, PHSY_005740, PHSY_005987, PHSY_005986, PHSY_006842
Mixed, incl. Phosphopantetheine attachment site, and Peroxin domain: PHSY_000509, PHSY_002552, PHSY_002562, PHSY_002592, PHSY_003699, PHSY_006694, PHSY_005136
Mediator complex, and AMP-binding enzyme C-terminal domain: MED10, PHSY_000190, PHSY_000313, MED6, PHSY_001469, PHSY_001546, PHSY_002034, PHSY_002069, MED4, PHSY_002654, PHSY_002702, PHSY_002837, PHSY_002852, PHSY_002979, PHSY_003300, PHSY_003641, PHSY_004011, PHSY_001300, PHSY_004675, PHSY_001432, PHSY_004651, MED5, PHSY_005163, PHSY_005309, PHSY_005457, PHSY_005657, PHSY_007095, PHSY_007094, PHSY_005438, PHSY_006728
Mixed, incl. Mediator complex, and AMP-binding enzyme C-terminal domain: MED10, PHSY_000190, PHSY_000313, MED6, PHSY_001469, PHSY_001546, PHSY_002034, PHSY_002069, MED4, PHSY_002852, PHSY_002979, PHSY_003641, PHSY_004011, PHSY_001300, PHSY_004675, PHSY_001432, PHSY_004651, PHSY_005163, PHSY_005309, PHSY_005457, PHSY_005657, PHSY_007095, PHSY_007094, PHSY_005438, PHSY_006728
Mixed, incl. Mediator complex, and AMP-binding enzyme C-terminal domain: MED10, PHSY_000190, PHSY_000313, MED6, PHSY_001469, PHSY_002069, MED4, PHSY_002852, PHSY_002979, PHSY_003641, PHSY_004011, PHSY_001300, PHSY_004675, PHSY_004651, PHSY_005163, PHSY_005309, PHSY_005457, PHSY_005657, PHSY_007095, PHSY_005438
Mixed, incl. Core mediator complex, and Mediator complex: MED10, PHSY_000313, MED6, PHSY_001469, MED4, PHSY_002852, PHSY_002979, PHSY_003641, PHSY_004011, PHSY_001300, PHSY_004651, PHSY_005163, PHSY_005309, PHSY_005457, PHSY_005438
Core mediator complex, and START domain: MED10, MED6, MED4, PHSY_002852, PHSY_002979, PHSY_003641, PHSY_004011, PHSY_004651, PHSY_005309, PHSY_005438
Core mediator complex: MED10, MED6, PHSY_002852, PHSY_002979, PHSY_005309
Mediator complex: PHSY_002654, PHSY_002702, PHSY_002837, PHSY_003300, MED5
Steroid biosynthetic process, and Isoprenoid biosynthetic process: PHSY_000298, PHSY_000304, PHSY_000309, PHSY_000281, PHSY_000531, PHSY_000742, PHSY_000993, PHSY_000996, PHSY_001119, PHSY_001254, PHSY_001257, PHSY_001583, PHSY_001938, PHSY_002305, PHSY_002499, PHSY_002550, PHSY_002777, PHSY_003175, PHSY_003283, PHSY_000194, PHSY_003638, PHSY_004066, PHSY_004071, PHSY_004126, PHSY_004129, PHSY_004122, PHSY_004225, PHSY_004418, PHSY_004438, PHSY_004832, PHSY_005050, PHSY_005634, PHSY_005822, PHSY_006155, PHSY_006026, PHSY_006232, PHSY_006273, PHSY_003121, PHSY_006427, PHSY_006762, PHSY_006735, PHSY_006743, PHSY_003745, PHSY_003980, PHSY_007324, PHSY_007502, PHSY_004674, PHSY_005191, PHSY_005377, PHSY_005468, PHSY_005548, PHSY_006475, AIM41
Steroid biosynthetic process, and L-threonine 3-dehydrogenase activity: PHSY_000298, PHSY_000304, PHSY_000309, PHSY_000281, PHSY_000742, PHSY_000993, PHSY_000996, PHSY_001119, PHSY_001254, PHSY_001257, PHSY_001583, PHSY_001938, PHSY_002305, PHSY_002499, PHSY_002777, PHSY_003175, PHSY_003283, PHSY_000194, PHSY_004066, PHSY_004126, PHSY_004225, PHSY_004418, PHSY_005050, PHSY_005634, PHSY_005822, PHSY_006155, PHSY_006232, PHSY_006273, PHSY_003121, PHSY_006427, PHSY_006762, PHSY_006735, PHSY_006743, PHSY_003745, PHSY_003980, PHSY_007324, PHSY_004674, PHSY_005377, PHSY_005548, PHSY_006475, AIM41
Steroid biosynthetic process, and L-threonine 3-dehydrogenase activity: PHSY_000298, PHSY_000304, PHSY_000309, PHSY_000281, PHSY_000742, PHSY_000993, PHSY_001119, PHSY_001254, PHSY_001257, PHSY_001938, PHSY_002305, PHSY_002499, PHSY_002777, PHSY_003283, PHSY_000194, PHSY_004066, PHSY_004126, PHSY_004225, PHSY_004418, PHSY_005050, PHSY_005634, PHSY_005822, PHSY_006155, PHSY_006232, PHSY_006273, PHSY_003121, PHSY_006427, PHSY_006762, PHSY_006735, PHSY_006743, PHSY_003745, PHSY_003980, PHSY_007324, PHSY_004674, PHSY_005548, PHSY_006475
Steroid biosynthetic process: PHSY_000298, PHSY_000304, PHSY_000281, PHSY_000742, PHSY_000993, PHSY_001119, PHSY_001254, PHSY_001257, PHSY_001938, PHSY_002305, PHSY_002777, PHSY_003283, PHSY_000194, PHSY_004066, PHSY_004225, PHSY_004418, PHSY_005050, PHSY_005634, PHSY_005822, PHSY_006155, PHSY_006232, PHSY_003121, PHSY_006427, PHSY_006762, PHSY_006735, PHSY_006743, PHSY_003745, PHSY_003980, PHSY_007324, PHSY_005548, PHSY_006475
Steroid biosynthetic process: PHSY_000298, PHSY_000304, PHSY_000742, PHSY_000993, PHSY_001254, PHSY_001257, PHSY_001938, PHSY_002777, PHSY_000194, PHSY_004066, PHSY_004418, PHSY_005050, PHSY_005634, PHSY_005822, PHSY_006155, PHSY_006232, PHSY_003121, PHSY_006427, PHSY_006762, PHSY_006735, PHSY_006743, PHSY_003745, PHSY_007324, PHSY_005548, PHSY_006475
Ergosterol biosynthetic process: PHSY_000298, PHSY_000304, PHSY_001254, PHSY_001257, PHSY_002777, PHSY_000194, PHSY_004066, PHSY_005050, PHSY_005634, PHSY_005822, PHSY_006232, PHSY_003121, PHSY_006427, PHSY_006762, PHSY_006735, PHSY_003745, PHSY_005548, PHSY_006475
Ergosterol biosynthetic process: PHSY_000298, PHSY_001254, PHSY_001257, PHSY_002777, PHSY_000194, PHSY_004066, PHSY_005050, PHSY_005822, PHSY_003121, PHSY_006735, PHSY_003745, PHSY_006475
Ergosterol biosynthetic process: PHSY_001257, PHSY_002777, PHSY_000194, PHSY_006735, PHSY_003745
